Pyridoxal 5'-phosphate salvage in Thermothelomyces thermophilus ATCC 42464

Class: Cofactor metabolism. Proteins placed by automatic annotation (unreviewed entries).

Other members. Genes: MYCTH_2299032 (G2Q4D0)
